LOC103858942 targets
Brassica rapa, PlantRegMap

Product: transcription factor TCP13
Method: promoter motif matches that lie in conserved elements or pass the FunTFBS conservation filter

Targets with a functional binding site (FunTFBS) (115):
LOC103827730, LOC103828365, LOC103828949, LOC103828965, LOC103829396, LOC103830123, LOC103830217, LOC103830324, LOC103830462, LOC103830546, LOC103830788, LOC103831168, LOC103831294, LOC103831529, LOC103831958, LOC103832435, LOC103832449, LOC103832499, LOC103832500, LOC103832955, LOC103833244, LOC103835033, LOC103835169, LOC103835214, LOC103835456,
LOC103835638, LOC103836042, LOC103836199, LOC103837136, LOC103837254, LOC103837516, LOC103837551, LOC103838092, LOC103838786, LOC103839000, LOC103839672, LOC103840314, LOC103840805, LOC103842104, LOC103842210, LOC103842366, LOC103842813, LOC103842939, LOC103843426, LOC103844616, LOC103844854, LOC103845084, LOC103846737, LOC103847007, LOC103847319,
LOC103847372, LOC103848114, LOC103848434, LOC103849330, LOC103849735, LOC103850266, LOC103850519, LOC103850694, LOC103850865, LOC103850874, LOC103851347, LOC103851352, LOC103852049, LOC103852957, LOC103853281, LOC103853813, LOC103853828, LOC103853876, LOC103854216, LOC103854609, LOC103855775, LOC103855982, LOC103856390, LOC103856485, LOC103856486,
LOC103856650, LOC103859237, LOC103859431, LOC103859796, LOC103860930, LOC103861694, LOC103862055, LOC103862744, LOC103862873, LOC103863021, LOC103863859, LOC103863915, LOC103863965, LOC103864107, LOC103864425, LOC103864509, LOC103865172, LOC103865897, LOC103866183, LOC103866773, LOC103867162, LOC103869491, LOC103870568, LOC103871045, LOC103871419,
LOC103871456, LOC103872022, LOC103872316, LOC103872528, LOC103872618, LOC103872727, LOC103873355, LOC103873870, LOC103873871, LOC103873891, LOC103874056, LOC103874498, LOC103875029, LOC103875434, TRNAG-GCC

Targets with a motif in a conserved element (307):
LOC103827567, LOC103827569, LOC103827931, LOC103828594, LOC103828627, LOC103828682, LOC103829245, LOC103829478, LOC103829709, LOC103830338, LOC103830394, LOC103830513, LOC103830542, LOC103830785, LOC103830879, LOC103830880, LOC103831002, LOC103831731, LOC103831766, LOC103831970, LOC103832022, LOC103832103, LOC103832402, LOC103832426, LOC103832503,
LOC103833417, LOC103833546, LOC103834275, LOC103834388, LOC103834394, LOC103834412, LOC103834526, LOC103834620, LOC103834643, LOC103834685, LOC103834713, LOC103834804, LOC103835097, LOC103835147, LOC103835192, LOC103835207, LOC103835211, LOC103835252, LOC103835577, LOC103835660, LOC103835907, LOC103836007, LOC103836048, LOC103836259, LOC103836380,
LOC103836413, LOC103836506, LOC103836508, LOC103836694, LOC103836837, LOC103836838, LOC103837184, LOC103837398, LOC103837893, LOC103838399, LOC103838461, LOC103838879, LOC103839051, LOC103839099, LOC103839184, LOC103839526, LOC103839540, LOC103839912, LOC103840396, LOC103840430, LOC103840704, LOC103840911, LOC103840985, LOC103841270, LOC103841345,
LOC103841859, LOC103842414, LOC103842580, LOC103842698, LOC103842791, LOC103842923, LOC103842925, LOC103843071, LOC103843131, LOC103843214, LOC103843374, LOC103843486, LOC103843489, LOC103843604, LOC103843700, LOC103843744, LOC103843753, LOC103843805, LOC103843819, LOC103843946, LOC103843999, LOC103844091, LOC103844092, LOC103844503, LOC103844566,
LOC103844673, LOC103844805, LOC103844881, LOC103844945, LOC103844988, LOC103845246, LOC103845257, LOC103845328, LOC103845359, LOC103845722, LOC103845725, LOC103845778, LOC103845931, LOC103846045, LOC103846339, LOC103846348, LOC103846349, LOC103846413, LOC103846502, LOC103846509, LOC103846561, LOC103846562, LOC103846760, LOC103846943, LOC103847031,
LOC103847302, LOC103847514, LOC103847824, LOC103848172, LOC103848186, LOC103848751, LOC103849025, LOC103849475, LOC103849498, LOC103849528, LOC103849567, LOC103849760, LOC103850065, LOC103850167, LOC103850602, LOC103851297, LOC103851298, LOC103851601, LOC103851633, LOC103851688, LOC103851754, LOC103852304, LOC103852424, LOC103852473, LOC103852843,
LOC103853102, LOC103853104, LOC103853341, LOC103853431, LOC103854389, LOC103854682, LOC103854794, LOC103854970, LOC103854982, LOC103855435, LOC103855570, LOC103855607, LOC103855693, LOC103855713, LOC103855714, LOC103855851, LOC103855994, LOC103856089, LOC103856165, LOC103856378, LOC103856395, LOC103856399, LOC103856447, LOC103856709, LOC103856774,
LOC103856784, LOC103856888, LOC103856983, LOC103857045, LOC103857077, LOC103857259, LOC103857285, LOC103857409, LOC103857443, LOC103857483, LOC103857647, LOC103858023, LOC103858065, LOC103858147, LOC103858334, LOC103858598, LOC103858703, LOC103859230, LOC103859446, LOC103859476, LOC103859509, LOC103859512, LOC103859706, LOC103859719, LOC103860247,
LOC103860516, LOC103860578, LOC103860664, LOC103860731, LOC103861077, LOC103861253, LOC103861403, LOC103861436, LOC103861527, LOC103861573, LOC103861574, LOC103861975, LOC103862243, LOC103862369, LOC103862378, LOC103862460, LOC103862496, LOC103862506, LOC103862653, LOC103862710, LOC103863270, LOC103863299, LOC103864328, LOC103864350, LOC103864615,
LOC103864664, LOC103864750, LOC103864753, LOC103864864, LOC103864866, LOC103864898, LOC103864966, LOC103865112, LOC103865114, LOC103865118, LOC103865329, LOC103865430, LOC103865490, LOC103865597, LOC103865859, LOC103865887, LOC103865978, LOC103866209, LOC103866259, LOC103866294, LOC103866309, LOC103866337, LOC103866348, LOC103866427, LOC103866482,
LOC103866697, LOC103866995, LOC103867055, LOC103867228, LOC103867465, LOC103867646, LOC103867943, LOC103868005, LOC103868127, LOC103868196, LOC103868250, LOC103868387, LOC103868476, LOC103869152, LOC103869500, LOC103869607, LOC103869649, LOC103869673, LOC103869928, LOC103870065, LOC103870088, LOC103870318, LOC103870352, LOC103870482, LOC103870618,
LOC103870659, LOC103870707, LOC103870784, LOC103870791, LOC103870929, LOC103870983, LOC103871298, LOC103871305, LOC103871591, LOC103871652, LOC103871747, LOC103871792, LOC103871793, LOC103871794, LOC103872306, LOC103872341, LOC103872414, LOC103872751, LOC103873314, LOC103873783, LOC103874190, LOC103874359, LOC103874450, LOC103874534, LOC103874572,
LOC103874705, LOC103874822, LOC103875335, TRNAC-GCA, TRNAI-UAU, TRNAK-CUU, TRNAV-AAC
